Organism: Castanea mollissima. Proteins placed by automatic annotation (unreviewed entries).

Sub-pathway: phosphatidylethanolamine from CDP-diacylglycerol
Step 1 of 2: CDP-diacylglycerol--serine O-phosphatidyltransferase (EC 2.7.8.8). Genes: CMV_029572 (A0A8J4UZZ6)
  a CDP-1,2-diacyl-sn-glycerol + L-serine = a 1,2-diacyl-sn-glycero-3-phospho-L-serine + CMP + H(+) [RHEA:16913]
Step 2 of 2: phosphatidylserine decarboxylase (EC 4.1.1.65). Genes: CMV_028671 (A0A8J4Q8L5), PSD2 (CMV_001239, A0A8J4S0M1)
  a 1,2-diacyl-sn-glycero-3-phospho-L-serine + H(+) = a 1,2-diacyl-sn-glycero-3-phosphoethanolamine + CO2 [RHEA:20828]

Sub-pathway: phosphatidylethanolamine from ethanolamine
Step 2 of 3: ethanolamine-phosphate cytidylyltransferase (EC 2.7.7.14). Genes: CMV_021441 (A0A8J4QJU9), CMV_029537 (A0A8J4V046)
  phosphoethanolamine + CTP + H(+) = CDP-ethanolamine + diphosphate [RHEA:24592]

Pathway: phosphatidylethanolamine biosynthesis (phospholipid metabolism) in Castanea mollissima.
